phytochelatins biosynthesis

Organism: Zea mays
Source: CornCyc table of 20230103 (computationally predicted pathway/genome database)

Reactions in order:
1. a phytochelatin + glutathione => a phytochelatin + glycine (EC 2.3.2.15; 2.3.2.15-RXN)
   enzyme: phytochelatin synthase, encoded by Zm00001eb080950, Zm00001eb245090, Zm00001eb335970, Zm00001eb338260

Genes (4): Zm00001eb080950, Zm00001eb245090, Zm00001eb335970, Zm00001eb338260

Identifier: PWY-6745
Synonyms: biosynthesis of heavy metal-binding ligands
Pathway class: Detoxification
Evidence in the reference record: computational

Summary (from the reference record of this pathway):
Phytochelatins are oligomers of glutathione that function as metal chelators and are vital for heavy metal detoxification by organisms [PMID 19224399]. They are widely distributed among living organisms including fungi, algae, nematodes and higher plants. Phytochelatins are formed by the action of the enzyme phytochelatin synthase [PMID 21369921]. The enzyme mechanism has been studied in detail and it appears that the substrate is glutathione molecules with blocked thiol groups. Increase in the amount of heavy metals leads to glutathione being blocked, which in turn results in increased phytochelatin synthase activity in the cells [PMID 19067014, 19017114]. In higher plants the phytochelatins are transported to the vacuoles for the sequestering of metal ions away from proteins in the cytosol.
